NAD(+) biosynthesis in Bagarius yarrelli

Class: Cofactor biosynthesis. Proteins placed by automatic annotation (unreviewed entries).

Sub-pathway: nicotinamide D-ribonucleotide from 5-phospho-alpha-D-ribose 1-diphosphate and nicotinamide
Step 1 of 1: nicotinamide phosphoribosyltransferase (EC 2.4.2.12). Genes: Baya_13289 (A0A556V5P0)
  beta-nicotinamide D-ribonucleotide + diphosphate = 5-phospho-alpha-D-ribose 1-diphosphate + nicotinamide + H(+) [RHEA:16149]

Sub-pathway: nicotinate D-ribonucleotide from nicotinate
Step 1 of 1: nicotinate phosphoribosyltransferase (EC 6.3.4.21). Genes: Baya_7198 (A0A556TZK3)
  5-phospho-alpha-D-ribose 1-diphosphate + nicotinate + ATP + H2O = nicotinate beta-D-ribonucleotide + ADP + phosphate + diphosphate [RHEA:36163]

Sub-pathway: deamido-NAD(+) from nicotinate D-ribonucleotide
Step 1 of 1: nicotinate-nucleotide adenylyltransferase (EC 2.7.7.18); nicotinamide-nucleotide adenylyltransferase (EC 2.7.7.1). Genes: Baya_11715 (A0A556V1D7)
  nicotinate beta-D-ribonucleotide + ATP + H(+) = deamido-NAD(+) + diphosphate [RHEA:22860]
  beta-nicotinamide D-ribonucleotide + ATP + H(+) = diphosphate + NAD(+) [RHEA:21360]

Sub-pathway: NAD(+) from deamido-NAD(+) (L-Gln route)
Step 1 of 1: NAD(+) synthase (glutamine-hydrolyzing) (EC 6.3.5.1). Genes: Baya_6035 (A0A556U0V8)
  deamido-NAD(+) + L-glutamine + ATP + H2O = L-glutamate + AMP + diphosphate + NAD(+) + H(+) [RHEA:24384]

Sub-pathway: quinolinate from L-kynurenine
Step 2 of 3: kynureninase (EC 3.7.1.3). Genes: KYNU (Baya_4785, A0A556TTI6)
  L-kynurenine + H2O = anthranilate + L-alanine + H(+) [RHEA:16813]
  3-hydroxy-L-kynurenine + H2O = 3-hydroxyanthranilate + L-alanine + H(+) [RHEA:25143]

Not placed at a step:
Other members. Genes: Baya_13811 (A0A556V6Z4)
